L-arabinan degradation in Maribellus comscasis

Class: Glycan metabolism. Proteins placed by automatic annotation (unreviewed entries).

Other members. Genes: GM418_00065 (A0A6I6JWH0), GM418_28925 (A0A6I6K267)
